A KEGG organism pathway
Organism: Temnothorax nylanderi (Eukaryotes > Animals > Insects > Hymenoptera)
The steps and any description are KEGG's general ones. This genome's genes are matched to them by orthology.
Only part of this genome's gene assignments is listed here.

Interactions and regulation (reference wiring, genes placed by orthology)
Chico activates Pi3k92e.
Pi3k92e activates Phosphatidylinositol-3,4,5-trisphosphate.
Phosphatidylinositol-3,4,5-trisphosphate activates Akt.
Akt activates Tor by phosphorylation.
Akt indirectly activates Ampkalpha/Alc.
Ampkalpha/Alc inhibits Tor.
Ras85d activates Pi3k92e.
3',5'-Cyclic AMP activates Pka-c1/139777737 [PKA].
139774675 [FOXA2] induces expression of Sod2.

Genes
Pi3k92e (139768611): phosphatidylinositol-4,5-bisphosphate 3-kinase catalytic subunit alpha/beta/delta [K00922; EC 2.7.1.153]
Hsc70-4 (139770125): heat shock 70kDa protein 1/6/8 [K03283]
139778723: heat shock 70kDa protein 1/6/8 [K03283]
Pka-c1 (139777088): protein kinase A [K04345; EC 2.7.11.11]
139777737: protein kinase A [K04345; EC 2.7.11.11]
Akt (139778093): RAC serine/threonine-protein kinase [K04456; EC 2.7.11.1]
Sod2 (139774580): superoxide dismutase, Fe-Mn family [K04564; EC 1.15.1.1]
139775014: histone deacetylase 1/2 [K06067; EC 3.5.1.98]
Hdac1 (139776661): histone deacetylase 1/2 [K06067; EC 3.5.1.98]
Ampkalpha (139771593): 5'-AMP-activated protein kinase, catalytic alpha subunit [K07198; EC 2.7.11.31]
Alc (139772080): 5'-AMP-activated protein kinase, regulatory beta subunit [K07199]
Tor (139773082): serine/threonine-protein kinase mTOR [K07203; EC 2.7.11.1]
Ras85d (139772731): GTPase KRas [K07827]
139774675: forkhead box protein A2, hepatocyte nuclear factor 3-beta [K08035]
Atg5 (139782864): autophagy-related protein 5 [K08339]
Chico (139770308): insulin receptor substrate 1 [K16172]

The pathway described above: Longevity regulating pathway - multiple species - Temnothorax nylanderi
KEGG pathway tny04213
Class: Organismal Systems > Aging
